AGORA2 Bacteroides pyogenes DSM20611: Pentose phosphate pathway
Organism: Bacteroides pyogenes DSM20611
19 reactions and 19 genes.

1. Deoxyribokinase (DRBK), EC 2.7.1.15
   ATP + 2-deoxy-D-ribose -> 2-deoxy-D-ribose 5-phosphate(2-) + ADP + proton  (cytosol)
   Genes: g.207059.CDS.2597 or g.207059.CDS.2047 or g.207059.CDS.3081

2. 2-Deoxy-D-ribose-5-phosphate acetaldehyde-lyase (DRPAr), EC 4.1.2.4
   2-deoxy-D-ribose 5-phosphate(2-) <-> Acetaldehyde + Glyceraldehyde 3-phosphate  (cytosol)
   Genes: g.207059.CDS.925

3. 2-dehydro-3-deoxy-D-gluconate-6-phosphate (EDA_R), EC 4.1.2.14
   2-Dehydro-3-deoxy-D-gluconate 6-phosphate <-> Glyceraldehyde 3-phosphate + Pyruvate  (cytosol)
   Genes: g.207059.CDS.188 and g.207059.CDS.188

4. Transaldolase (TALA), EC 2.2.1.2
   Glyceraldehyde 3-phosphate + Sedoheptulose 7-phosphate <-> D-Erythrose 4-phosphate + D-Fructose 6-phosphate  (cytosol)
   Genes: g.207059.CDS.2263

5. Sedoheptulose 1,7-bisphosphate D-glyceraldehyde-3-phosphate-lyase (FBA3), EC 4.1.2.13
   Sedoheptulose 1,7-bisphosphate <-> Dihydroxyacetone phosphate + D-Erythrose 4-phosphate  (cytosol)
   Genes: g.207059.CDS.1328

6. Transketolase (TKT2), EC 2.2.1.1
   D-Erythrose 4-phosphate + D-xylulose 5-phosphate(2-) <-> D-Fructose 6-phosphate + Glyceraldehyde 3-phosphate  (cytosol)
   Genes: g.207059.CDS.443

7. Transketolase (TKT1), EC 2.2.1.1
   alpha-D-Ribose 5-phosphate + D-xylulose 5-phosphate(2-) <-> Glyceraldehyde 3-phosphate + Sedoheptulose 7-phosphate  (cytosol)
   Genes: g.207059.CDS.443

8. ATPSedoheptulose 7-phosphate 1-phosphotransferase (PFK_3), EC 2.7.1.11
   ATP + Sedoheptulose 7-phosphate -> ADP + proton + Sedoheptulose 1,7-bisphosphate  (cytosol)
   Genes: g.207059.CDS.1435 or g.207059.CDS.394

9. 2-Deoxy-D-Ribose 1-Phosphate 1, 5-Phosphomutase Ec:5.4.2.7 (r0570)
   2-Deoxy-D-ribose 1-phosphate <-> 2-deoxy-D-ribose 5-phosphate(2-)  (cytosol)
   Genes: g.207059.CDS.30

10. beta-D-Glucose-6-phosphateNADP+ 1-oxoreductase (G6PBDH), EC 1.1.1.49
   beta-D-glucose 6-phosphate + Nicotinamide adenine dinucleotide phosphate <-> 6-phospho-D-glucono-1,5-lactone + proton + Nicotinamide adenine dinucleotide phosphate - reduced  (cytosol)
   Genes: g.207059.CDS.2232

11. 6-Phosphogluconolactonase (PGL), EC 3.1.1.31
   6-phospho-D-glucono-1,5-lactone + Water -> 6-Phospho-D-gluconate + proton  (cytosol)
   Genes: g.207059.CDS.2312

12. Phosphogluconate Dehydrogenase (GND), EC 1.1.1.351, 1.1.1.44
   6-Phospho-D-gluconate + Nicotinamide adenine dinucleotide phosphate -> Carbon dioxide + Nicotinamide adenine dinucleotide phosphate - reduced + D-ribulose 5-phosphate(2-)  (cytosol)
   Genes: g.207059.CDS.2613

13. Ribulose 5-Phosphate 3-Epimerase (RPE), EC 5.1.3.1
   D-ribulose 5-phosphate(2-) <-> D-xylulose 5-phosphate(2-)  (cytosol)
   Genes: g.207059.CDS.2672 or g.207059.CDS.2345

14. Ribose-5-Phosphate Isomerase (RPI), EC 5.3.1.6
   alpha-D-Ribose 5-phosphate <-> D-ribulose 5-phosphate(2-)  (cytosol)
   Genes: g.207059.CDS.559

15. phosphogluconate dehydrogenase, NAD-dependent (GND2)
   6-Phospho-D-gluconate + Nicotinamide adenine dinucleotide -> Carbon dioxide + Nicotinamide adenine dinucleotide - reduced + D-ribulose 5-phosphate(2-)  (cytosol)
   Genes: g.207059.CDS.2613

16. glucose 6-phosphate dehydrogenase (G6PDH2)
   D-Glucose 6-phosphate + Nicotinamide adenine dinucleotide phosphate -> 6-phospho-D-glucono-1,5-lactone + proton + Nicotinamide adenine dinucleotide phosphate - reduced  (cytosol)
   Genes: g.207059.CDS.2232

17. Phosphopentomutase (PPM), EC 5.4.2.-, 5.4.2.2, 5.4.2.7
   alpha-D-Ribose 1-phosphate <-> alpha-D-Ribose 5-phosphate  (cytosol)
   Genes: g.207059.CDS.1049 or g.207059.CDS.30

18. Phosphoribosylpyrophosphate Synthetase (PRPPS), EC 2.7.6.1
   ATP + alpha-D-Ribose 5-phosphate <-> AMP + proton + 5-Phospho-alpha-D-ribose 1-diphosphate  (cytosol)
   Genes: g.207059.CDS.1579

19. Ribokinase (RBK), EC 2.7.1.15
   ATP + D-ribose -> ADP + proton + alpha-D-Ribose 5-phosphate  (cytosol)
   Genes: g.207059.CDS.3081 or g.207059.CDS.2047 or g.207059.CDS.2597

Genes: g.207059.CDS.2597, g.207059.CDS.2047, g.207059.CDS.3081, g.207059.CDS.925, g.207059.CDS.188, g.207059.CDS.1328, g.207059.CDS.2232, g.207059.CDS.2613, g.207059.CDS.1435, g.207059.CDS.394, g.207059.CDS.2312, g.207059.CDS.1049, g.207059.CDS.30, g.207059.CDS.1579, g.207059.CDS.2672, g.207059.CDS.2345, g.207059.CDS.559, g.207059.CDS.2263, g.207059.CDS.443